Fatty acid beta-oxidation in Phytophthora ramorum

Class: Lipid metabolism. Proteins placed by automatic annotation (unreviewed entries).

Member: enoyl-CoA hydratase (EC 4.2.1.17); long-chain-3-hydroxyacyl-CoA dehydrogenase (EC 1.1.1.211). Genes: Phyra72127 (H3GAE7)
  a (3S)-3-hydroxyacyl-CoA = a (2E)-enoyl-CoA + H2O [RHEA:16105]
  a 4-saturated-(3S)-3-hydroxyacyl-CoA = a (3E)-enoyl-CoA + H2O [RHEA:20724]
  (3S)-hydroxyoctanoyl-CoA + NAD(+) = 3-oxooctanoyl-CoA + NADH + H(+) [RHEA:31195]
  (3S)-3-hydroxydodecanoyl-CoA + NAD(+) = 3-oxododecanoyl-CoA + NADH + H(+) [RHEA:31179]
  (3S)-3-hydroxydodecanoyl-CoA = (2E)-dodecenoyl-CoA + H2O [RHEA:31075]
  (3S)-hydroxyoctanoyl-CoA = (2E)-octenoyl-CoA + H2O [RHEA:31199]
  (3S)-hydroxytetradecanoyl-CoA + NAD(+) = 3-oxotetradecanoyl-CoA + NADH + H(+) [RHEA:31167]
  1'-[1,2-di-(9Z,12Z-octadecadienoyl)-sn-glycero-3-phospho]-3'-[1-(9Z,12Z-octadecadienoyl)-sn-glycero-3-phospho]-glycerol + hexadecanoyl-CoA = 1'-[1,2-di-(9Z,12Z-octadecadienoyl)-sn-glycero-3-phospho]-3'-[1-(9Z,12Z-octadecadienoyl)-2-hexadecanoyl-sn-glycero-3-phospho]-glycerol + CoA [RHEA:43680]
  1'-[1,2-di-(9Z,12Z-octadecadienoyl)-sn-glycero-3-phospho]-3'-[1-(9Z,12Z-octadecadienoyl)-sn-glycero-3-phospho]-glycerol + (9Z,12Z)-octadecadienoyl-CoA = 1',3'-bis-[1,2-di-(9Z,12Z-octadecadienoyl)-sn-glycero-3-phospho]-glycerol + CoA [RHEA:43672]
  1'-[1,2-di-(9Z,12Z-octadecadienoyl)-sn-glycero-3-phospho]-3'-[1-(9Z,12Z-octadecadienoyl)-sn-glycero-3-phospho]-glycerol + (9Z)-octadecenoyl-CoA = 1'-[1,2-di-(9Z,12Z-octadecadienoyl)-sn-glycero-3-phospho]-3'-[1-(9Z,12Z-octadecadienoyl)-2-(9Z-octadecenoyl)-sn-glycero-3-phospho]-glycerol + CoA [RHEA:43676]
  a long-chain (3S)-3-hydroxy fatty acyl-CoA + NAD(+) = a long-chain 3-oxo-fatty acyl-CoA + NADH + H(+) [RHEA:52656]
Member: 3-oxoacyl-[acyl-carrier-protein] reductase (EC 1.1.1.100); beta-ketoacyl-[acyl-carrier-protein] synthase I (EC 2.3.1.41). Genes: Phyra74442 (H3GFG1), Phyra74631 (H3GFV5)
  a (3R)-hydroxyacyl-[ACP] + NADP(+) = a 3-oxoacyl-[ACP] + NADPH + H(+) [RHEA:17397]
  a fatty acyl-[ACP] + malonyl-[ACP] + H(+) = a 3-oxoacyl-[ACP] + holo-[ACP] + CO2 [RHEA:22836]
Member: long-chain-acyl-CoA dehydrogenase (EC 1.3.8.8); medium-chain acyl-CoA dehydrogenase (EC 1.3.8.7). Genes: Phyra80468 (H3GTJ6)
  a long-chain 2,3-saturated fatty acyl-CoA + oxidized [electron-transfer flavoprotein] + H(+) = a long-chain (2E)-enoyl-CoA + reduced [electron-transfer flavoprotein] [RHEA:17721]
  a medium-chain 2,3-saturated fatty acyl-CoA + oxidized [electron-transfer flavoprotein] + H(+) = a medium-chain (2E)-enoyl-CoA + reduced [electron-transfer flavoprotein] [RHEA:14477]
Other members. Genes: Phyra71024 (H3G849)
